Organism: Oryza sativa Kitaake
Source: MapMan bin assignment (PLAZA 5.0)

Genes assigned to this bin (3):
- OsKitaakeM050801
- OsKitaake09g073100
- OsKitaake12g131800

MapMan bin: Protein biosynthesis > organelle machinery > plastidial ribosome > large ribosomal subunit proteome > component psRPL22
Identifier: 17.7.2.1.20
Parent bin: Protein biosynthesis > organelle machinery > plastidial ribosome > large ribosomal subunit proteome
